Oxidoreductases: acting on paired donors, with incorporation or reduction of molecular oxygen. The oxygen incorporated need not be derived from O2 (EC 1.14) in the metabolic network rhea_SALTY of Salmonella typhimurium (strain LT2 / SGSC1412 / ATCC 700720)

- DNA oxidative demethylase: a methylated nucleobase within DNA + 2-oxoglutarate + O2 <=> a nucleobase within DNA + formaldehyde + CO2 + succinate [generic compartment 1]. Genes: alkB. EC 1.14.11.33
- nitric oxide dioxygenase: 2 nitric oxide + NADH + 2 O2 <=> NAD(+) + H(+) + 2 nitrate [generic compartment 1]. Genes: hmpA. EC 1.14.12.17
- nitric oxide dioxygenase: 2 nitric oxide + NADPH + 2 O2 <=> NADP(+) + H(+) + 2 nitrate [generic compartment 1]. Genes: hmpA. EC 1.14.12.17
- tRNA 2-(methylsulfanyl)-N(6)-isopentenyladenosine(37) hydroxylase: 2-methylsulfanyl-N(6)-dimethylallyladenosine(37) in tRNA + AH2 + O2 <=> N(6)-[(2E)-4-hydroxy-3-methylbut-2-en-1-yl]-2-(methylsulfanyl)adenosine(37) in tRNA + A + H2O [generic compartment 1]. Genes: miaE. EC 1.14.99.69
- glutarate dioxygenase: glutarate + 2-oxoglutarate + O2 <=> (S)-2-hydroxyglutarate + CO2 + succinate [generic compartment 1]. Genes: STM2789. EC 1.14.11.64
